# ATP-dependent chromatin remodeling - Dermatophagoides farinae (American house dust mite)
KEGG pathway dfr03082
Organism: Dermatophagoides farinae (American house dust mite) (Eukaryotes > Animals > other Arthropods > Chelicerates)
Projected from a reference pathway through KEGG orthologs, so not all of it need apply to this organism.
Only part of this genome's gene assignments is listed here.
Class: Genetic Information Processing > Chromosome

Genes:
  124493497: DNA polymerase epsilon subunit 3-like [K02326; EC 2.7.7.7]
  pont (124497403): ruvB-like 1 [K04499; EC 5.6.2.4]
  124492997: ubiquitin carboxyl-terminal hydrolase isozyme L5-like [K05610; EC 3.4.19.12]
  HDAC1 (124499527): histone deacetylase 1-like [K06067; EC 3.5.1.98]
  Nipped-A (124499950): transformation/transcription domain-associated protein [K08874]
  124492337: histone-binding protein RBBP4 [K10752]
  Caf1-55 (124498059): histone-binding protein RBBP4 [K10752]
  124492367: histone H2A-like [K11251]
  Tip60 (124495266): histone acetyltransferase Tip60-like [K11304; EC 2.3.1.48]
  124493173: inhibitor of growth protein 3 [K11319]
  124492880: bromodomain-containing protein 8 [K11321]
  E(Pc) (124495818): enhancer of polycomb-like protein [K11322]
  DMAP1 (124495805): DNA methyltransferase 1-associated protein 1 [K11324]
  rept (124497871): ruvB-like 2 [K11338; EC 5.6.2.3]
  124491573: mortality factor 4-like protein 1 [K11339]
  Gas41 (124499425): YEATS domain-containing protein 4 [K11341]
  124491600: MRG-binding protein [K11343]
  Eaf6 (124497831): chromatin modification-related protein EAF6 [K11344]
  MBD-like (124494482): methyl-CpG-binding domain protein 2 [K11590]
  brm (124495841): SWI/SNF-related matrix-associated actin-dependent regulator of chromatin subfamily A member 2/4 [K11647; EC 5.6.2.-]
  Snr1 (124499313): SWI/SNF-related matrix-associated actin-dependent regulator of chromatin subfamily B member 1 [K11648]
  mor (124496066): SWI/SNF-related matrix-associated actin-dependent regulator of chromatin subfamily C [K11649]
  Bap60 (124492657): SWI/SNF-related matrix-associated actin-dependent regulator of chromatin subfamily D [K11650]
  124499698: AT-rich interactive domain-containing protein 1 [K11653]
  Iswi (124496705): SWI/SNF-related matrix-associated actin-dependent regulator of chromatin subfamily A member 5 [K11654; EC 5.6.2.-]
  Acf (124491559): bromodomain adjacent to zinc finger domain protein 1A [K11655]
  124495673: chromatin accessibility complex protein 1 [K11656]
  124498053: remodeling and spacing factor 1 [K11657]
  124498580: histone-binding protein RBBP7 [K11659]
  124491176: metastasis-associated protein MTA [K11660]
  dom (124496875): helicase SRCAP/SWR1 [K11661; EC 5.6.2.-]
  124493885: actin-related protein 6 [K11662]
  124500041: vacuolar protein sorting-associated protein 72 [K11664]
  124500134: microspherule protein 1-like [K11674]
  124492211: bromodomain-containing protein 7 [K11723]
  Nurf-38 (124497071): inorganic pyrophosphatase-like isoform X1 [K11726; EC 3.6.1.1]
  E(bx) (124493966): nucleosome-remodeling factor subunit BPTF [K11728]
  polybromo (124496134): protein polybromo-1 [K11757]
  Bap170 (124493688): AT-rich interactive domain-containing protein 2 [K11765]
  124490807: chromatin complexes subunit BAP18 [K23406]
  BCL7-like (124490547): B-cell CLL/lymphoma 7 protein [K25605]
